Organism: Bifidobacterium scaligerum. Proteins placed by automatic annotation (unreviewed entries).

Sub-pathway: FAD from FMN
Step 1 of 1: FAD synthase (EC 2.7.7.2); riboflavin kinase (EC 2.7.1.26). Genes: CUU80_05305 (A0A2M9HRJ2)
  FMN + ATP + H(+) = FAD + diphosphate [RHEA:17237]
  riboflavin + ATP = FMN + ADP + H(+) [RHEA:14357]

Pathway: FAD biosynthesis (cofactor biosynthesis) in Bifidobacterium scaligerum.
